Organism: Sesamum indicum
Source: PlantRegMap
Method: promoter motif matches that lie in conserved elements or pass the FunTFBS conservation filter

Targets with a functional binding site (FunTFBS) (7):
LOC105156774, LOC105174135, LOC105178757, LOC105174738, LOC105160461, LOC105175536, LOC105157916

Targets with a motif in a conserved element (44):
LOC105155466, LOC105156565, LOC105157058, LOC105157467, LOC105157549, LOC105157863, LOC105159949, LOC105160205, LOC105160324, LOC105160328, LOC105160588, LOC105160681, LOC105160682, LOC105161421, LOC105162008, LOC105163228, LOC105163384, LOC105164175, LOC105164203, LOC105164643, LOC105164670, LOC105165069, LOC105165281, LOC105165952, LOC105166019,
LOC105167040, LOC105167104, LOC105167202, LOC105167347, LOC105167981, LOC105168112, LOC105170179, LOC105170716, LOC105171296, LOC105171762, LOC105172105, LOC105172403, LOC105172468, LOC105172579, LOC105174207, LOC105174816, LOC105176725, TRNAS-AGA, TRNAS-UGA

Regulon: LOC105158699 targets
Product: dehydration-responsive element-binding protein 1E
